Pyridoxal 5'-phosphate salvage in Mesorhizobium plurifarium

Class: Cofactor metabolism. Proteins placed by automatic annotation (unreviewed entries).

Sub-pathway: pyridoxal 5'-phosphate from pyridoxine 5'-phosphate
Step 1 of 1: pyridoxal 5'-phosphate synthase (EC 1.4.3.5). Genes: pdxH (MPL3356_90030, A0A090GD25)
  pyridoxine 5'-phosphate + O2 = pyridoxal 5'-phosphate + H2O2 [RHEA:15149]
  pyridoxamine 5'-phosphate + O2 + H2O = pyridoxal 5'-phosphate + H2O2 + NH4(+) [RHEA:15817]
